A KEGG organism pathway
Organism: Arcobacter aquimarinus (Prokaryotes > Bacteria > Campylobacterota > Arcobacter)
Genes are placed on KEGG's reference pathway by orthology. The organism may not use every step.

[Genes]
* ligA (AAQM_1162): DNA ligase, NAD-dependent [K01972; EC 6.5.1.2]
* rep (AAQM_0610): ATP-dependent DNA helicase [K03657; EC 5.6.2.4]
* AAQM_2262: UvrD/REP family helicase [K03657; EC 5.6.2.4]
* AAQM_2432: UvrD/REP family helicase [K03657; EC 5.6.2.4]
* uvrA (AAQM_1052): excinuclease ABC subunit A [K03701]
* uvrB (AAQM_1794): excinuclease ABC subunit B [K03702]
* uvrC (AAQM_0830): excinuclease ABC subunit C [K03703]
* mfd (AAQM_0471): transcription-repair coupling factor [K03723; EC 5.6.2.4]

The pathway described above: Nucleotide excision repair - Arcobacter aquimarinus
KEGG pathway aaqi03420
Class: Genetic Information Processing > Replication and repair
